C4 acid pathway in Ananas comosus

Class: Photosynthesis. Proteins placed by automatic annotation (unreviewed entries).

Member: glycine transaminase (EC 2.6.1.4); alanine--glyoxylate transaminase (EC 2.6.1.44). Genes: LOC109712693 (A0A6P5F750)
  glycine + 2-oxoglutarate = glyoxylate + L-glutamate [RHEA:14089]
  glyoxylate + L-alanine = glycine + pyruvate [RHEA:24248]
Member: alanine transaminase (EC 2.6.1.2). Genes: LOC109721334 (A0A6P5GGK5)
  L-alanine + 2-oxoglutarate = pyruvate + L-glutamate [RHEA:19453]
